One subsystem of EMBL GEMs Corynebacterium humireducens NBRC 106098 DSM 45392, a genome-scale metabolic model of Corynebacterium humireducens NBRC 106098 DSM 45392: 8 reactions and 7 genes.
The model file names no subsystems; reactions are grouped by the subsystem or pathway that their identifiers have in BiGG, VMH, KEGG or MetaCyc, so a group may be only a fragment of its pathway.

- D-Glucose 6-phosphate + NADP+ ⇌ 6-phospho-D-glucono-1,5-lactone + H+ + NADPH in the cytosol. Glucose 6-phosphate dehydrogenase (EC 1.1.1.49), encoded by WP_082028401.1.
- 6-phospho-D-glucono-1,5-lactone + H2O → 6-Phospho-D-gluconate + H+ in the cytosol. 6-phosphogluconolactonase (EC 3.1.1.31), encoded by WP_040085901.1.
- 6-Phospho-D-gluconate + NADP+ → CO2 + NADPH + D-Ribulose 5-phosphate in the cytosol. Phosphogluconate dehydrogenase (EC 1.1.1.44), encoded by WP_040085817.1.
- D-Ribulose 5-phosphate ⇌ D-Xylulose 5-phosphate in the cytosol. Ribulose 5-phosphate 3-epimerase (EC 5.1.3.1), encoded by WP_040085916.1.
- Alpha-D-Ribose 5-phosphate + D-Xylulose 5-phosphate ⇌ Glyceraldehyde 3-phosphate + Sedoheptulose 7-phosphate in the cytosol. Transketolase (EC 2.2.1.1), encoded by WP_040085898.1.
- Glyceraldehyde 3-phosphate + Sedoheptulose 7-phosphate ⇌ D-Erythrose 4-phosphate + D-Fructose 6-phosphate in the cytosol. Transaldolase (EC 2.2.1.2), encoded by WP_040085899.1.
- D-Erythrose 4-phosphate + D-Xylulose 5-phosphate ⇌ D-Fructose 6-phosphate + Glyceraldehyde 3-phosphate in the cytosol. Transketolase (EC 2.2.1.1), encoded by WP_040085898.1.
- Alpha-D-Ribose 5-phosphate ⇌ D-Ribulose 5-phosphate in the cytosol. Ribose-5-phosphate isomerase (EC 5.3.1.6), encoded by WP_040086563.1.

Genes: WP_082028401.1, WP_040085817.1, WP_040085901.1, WP_040085916.1, WP_040086563.1, WP_040085899.1, WP_040085898.1

Subsystem: Pentose phosphate pathway